MapMan bin: RNA processing > RNA surveillance > exosome complex > EXO9 core complex > component RRP45
Species: Trifolium pratense
Database: MapMan bin assignment (PLAZA 5.0)
Identifier: 16.4.1.1.5
Parent bin: RNA processing > RNA surveillance > exosome complex > EXO9 core complex

Genes assigned to this bin (2):
- TPR.G11279
- TPR.G26240
